Snodgrassella alvi Acer09

Carbohydrate-active enzymes of this genome, by CAZy family (locus or protein name [GenBank protein]).
Taxonomy ID: 1196083
Lineage: cellular organisms; Bacteria; Pseudomonadati; Pseudomonadota; Betaproteobacteria; Neisseriales; Neisseriaceae; Snodgrassella
Glycoside Hydrolases (GH) in 9 proteins; GlycosylTransferases (GT) in 33 proteins; Carbohydrate Esterases (CE) in 1 proteins; Carbohydrate-Binding Modules (CBM) in 4 proteins

GH3
  ABU603_09990 (NagZ) [XEC71990.1]
GH23
  ABU603_12040 [XCV45428.1]
  ABU603_02505 [XCV46040.1]
  ABU603_14415 [XEC71847.1]
GH23+CBM50+CBM50
  ABU603_13900 [XCV45673.1]
GH102
  ABU603_06685 [XCV46590.2]
GH103
  ABU603_01150 (MltB) [XCV45847.1]
GHnc
  ABU603_14275 [XEC71792.1]
  ABU603_06275 [XEC71291.1]
GT2
  ABU603_06420 (fragment) [XCV46554.1]
  ABU603_05860 [XCV46475.2]
  ABU603_06425 (fragment) [XCV46555.1]
  ABU603_07095 (fragment) [XCV44757.1]
  ABU603_13710 [XCV45647.2]
  ABU603_04830 (fragment) [XCV46332.1]
  ABU603_07045 (fragment) [XCV44751.1]
  ABU603_15140 [XEC72160.1]
  ABU603_03005 (fragment) [XCV46643.1]
  ABU603_07030 (fragment) [XCV44749.1]
  ABU603_15200 [XEC71282.1]
  ABU603_15155 [XEC72164.1]
  ABU603_07410 (fragment) [XCV44804.1]
  ABU603_07040 (fragment) [XCV44750.1]
  ABU603_15635 [XEC71492.1]
  ABU603_15165 [XEC72166.1]
  ABU603_15095 [XEC72142.1]
  ABU603_15160 [XEC72165.1]
GT19
  ABU603_04470 (LpxB) [XEC71395.1]
  ABU603_04465 (fragment) [XCV46278.1]
GT25
  ABU603_07085 (fragment) [XCV44755.1]
  ABU603_15145 [XEC72161.1]
GT28
  ABU603_02640 (MurG) [XCV46057.1]
GT30
  ABU603_01890 (WaaA) (fragment) [XCV45952.1]
GT32
  ABU603_06440 [XCV46557.2]
GT51
  ABU603_10750 [XEC71936.1]
  ABU603_01370 (MtgA) [XEC71601.1]
GT104
  ABU603_07425 (EarP) (fragment) [XCV44805.1]
  ABU603_07430 (EarP) (fragment) [XCV44806.1]
  ABU603_15090 (EarP) [XEC72139.1]
GT119
  ABU603_13415 (RodA) [XEC71736.1]
  ABU603_02645 (FtsW) [XEC71519.1]
GT140
  ABU603_15440 [XEC71383.1]
CE11
  ABU603_06110 (LpxC) [XEC71300.1]
CBM50
  ABU603_05045 [XCV46362.2]
  ABU603_04995 [XCV46357.2]
  ABU603_09465 [XEC72022.1]